Ribosome - Ferrovum myxofaciens
KEGG pathway fmy03010
Organism: Ferrovum myxofaciens (Prokaryotes > Bacteria > Betaproteobacteria > Ferrovum)
Genes are placed on KEGG's reference pathway by orthology. The organism may not use every step.
Class: Genetic Information Processing > Translation

## Genes
  rpsA (HO273_02625): 30S ribosomal protein S1 [K02945]
  rpsB (HO273_06880): 30S ribosomal protein S2 [K02967]
  rpsC (HO273_08970): 30S ribosomal protein S3 [K02982]
  rpsD (HO273_09065): 30S ribosomal protein S4 [K02986]
  rpsE (HO273_09025): 30S ribosomal protein S5 [K02988]
  rpsF (HO273_12555): 30S ribosomal protein S6 [K02990]
  rpsG (HO273_08920): 30S ribosomal protein S7 [K02992]
  rpsH (HO273_09010): 30S ribosomal protein S8 [K02994]
  rpsI (HO273_09165): 30S ribosomal protein S9 [K02996]
  rpsJ (HO273_08935): 30S ribosomal protein S10 [K02946]
  rpsK (HO273_09060): 30S ribosomal protein S11 [K02948]
  rpsL (HO273_08915): 30S ribosomal protein S12 [K02950]
  rpsM (HO273_09055): 30S ribosomal protein S13 [K02952]
  rpsN (HO273_09005): 30S ribosomal protein S14 [K02954]
  rpsO (HO273_09965): 30S ribosomal protein S15 [K02956]
  rpsP (HO273_10560): 30S ribosomal protein S16 [K02959]
  rpsQ (HO273_08985): 30S ribosomal protein S17 [K02961]
  HO273_12565: 30S ribosomal protein S18 [K02963]
  rpsS (HO273_08960): 30S ribosomal protein S19 [K02965]
  rpsT (HO273_10470): 30S ribosomal protein S20 [K02968]
  HO273_12925: 30S ribosomal protein S21 [K02970]
  rplA (HO273_08890): 50S ribosomal protein L1 [K02863]
  rplB (HO273_08955): 50S ribosomal protein L2 [K02886]
  rplC (HO273_08940): 50S ribosomal protein L3 [K02906]
  rplD (HO273_08945): 50S ribosomal protein L4 [K02926]
  rplE (HO273_09000): 50S ribosomal protein L5 [K02931]
  rplF (HO273_09015): 50S ribosomal protein L6 [K02933]
  rplL (HO273_08900): 50S ribosomal protein L7/L12 [K02935]
  HO273_12570: 50S ribosomal protein L9 [K02939]
  rplJ (HO273_08895): 50S ribosomal protein L10 [K02864]
  rplK (HO273_08885): 50S ribosomal protein L11 [K02867]
  rplM (HO273_09160): 50S ribosomal protein L13 [K02871]
  rplN (HO273_08990): 50S ribosomal protein L14 [K02874]
  rplO (HO273_09035): 50S ribosomal protein L15 [K02876]
  rplP (HO273_08975): 50S ribosomal protein L16 [K02878]
  rplQ (HO273_09075): 50S ribosomal protein L17 [K02879]
  rplR (HO273_09020): 50S ribosomal protein L18 [K02881]
  rplS (HO273_10575): 50S ribosomal protein L19 [K02884]
  rplT (HO273_04525): 50S ribosomal protein L20 [K02887]
  rplU (HO273_10115): 50S ribosomal protein L21 [K02888]
  rplV (HO273_08965): 50S ribosomal protein L22 [K02890]
  rplW (HO273_08950): 50S ribosomal protein L23 [K02892]
  rplX (HO273_08995): 50S ribosomal protein L24 [K02895]
  HO273_05515: 50S ribosomal protein L25/general stress protein Ctc [K02897]
  rpmA (HO273_10120): 50S ribosomal protein L27 [K02899]
  rpmB (HO273_03950): 50S ribosomal protein L28 [K02902]
  rpmC (HO273_08980): 50S ribosomal protein L29 [K02904]
  rpmD (HO273_09030): 50S ribosomal protein L30 [K02907]
  rpmE (HO273_02935): 50S ribosomal protein L31 [K02909]
  rpmF (HO273_01935): 50S ribosomal protein L32 [K02911]
  rpmG (HO273_03945): 50S ribosomal protein L33 [K02913]
  rpmH (HO273_08370): 50S ribosomal protein L34 [K02914]
  rpmI (HO273_04530): 50S ribosomal protein L35 [K02916]
  rpmJ (HO273_09050): 50S ribosomal protein L36 [K02919]
  HO273_04340: 16S ribosomal RNA [K01977]
  HO273_10270: 16S ribosomal RNA [K01977]
  HO273_04330: 23S ribosomal RNA [K01980]
  rrf (HO273_04325): 5S ribosomal RNA [K01985]
  rrf (HO273_10285): 5S ribosomal RNA [K01985]
